Organism: Tarenaya hassleriana
Source: MapMan bin assignment (PLAZA 5.0)

Genes assigned to this bin (2):
- THA.LOC104801992
- THA.LOC104817253

MapMan bin: Amino acid metabolism > biosynthesis > aspartate family > aspartate-derived amino acids > lysine > hydroxy-tetrahydrodihydrodipicolinate synthase
Identifier: 4.1.2.2.3.1
Parent bin: Amino acid metabolism > biosynthesis > aspartate family > aspartate-derived amino acids > lysine
